Glyoxylate and dicarboxylate metabolism - Selenomonas ruminantium subsp. lactilytica
KEGG pathway sri00630
Organism: Selenomonas ruminantium subsp. lactilytica (Prokaryotes > Bacteria > other Bacillota > Selenomonas)
Projected from a reference pathway through KEGG orthologs, so not all of it need apply to this organism.
Class: Metabolism > Carbohydrate metabolism

[Propanoyl-CoA metabolism, propanoyl-CoA => succinyl-CoA (module M00741, partly present)]
1) Propanoyl-CoA => (S)-Methylmalonyl-CoA. Reaction R01859. No gene is listed for this step.
2) (S)-Methylmalonyl-CoA => (R)-Methylmalonyl-CoA. (R)-Methylmalonyl-CoA <=> (S)-Methylmalonyl-CoA (R02765, EC 5.1.99.1). Catalysed by methylmalonyl-CoA/ethylmalonyl-CoA epimerase: SELR_15640.
3) (R)-Methylmalonyl-CoA <=> Succinyl-CoA (R00833, EC 5.4.99.2). Catalysed by methylmalonyl-CoA mutase: mutA (SELR_07780), mutB (SELR_07790); methylmalonyl-CoA mutase, N-terminal domain: icm (SELR_15670); methylmalonyl-CoA mutase, C-terminal domain: icmB (SELR_15660).

[Further reactions]
(2S)-Ethylmalonyl-CoA <=> (2R)-Ethylmalonyl-CoA (R09979, EC 5.1.99.1). Catalysed by methylmalonyl-CoA/ethylmalonyl-CoA epimerase: SELR_15640.
2-Phosphoglycolate => Glycolate. 2-Phosphoglycolate + H2O <=> Glycolate + Orthophosphate (R01334, EC 3.1.3.18). Catalysed by phosphoglycolate phosphatase: SELR_15070, SELR_20480.
Glycine => L-Serine. 5,10-Methylenetetrahydrofolate + Glycine + H2O <=> Tetrahydrofolate + L-Serine (R00945, EC 2.1.2.1). Catalysed by glycine hydroxymethyltransferase: SELR_24280, SELR_24440, glyA (SELR_26260).
(S)-Malate <=> Oxaloacetate. (S)-Malate + NAD+ <=> Oxaloacetate + NADH + H+ (R00342, EC 1.1.1.37). Catalysed by malate dehydrogenase: mdh (SELR_19080).
Formate <=> CO2. Formate + NAD+ <=> H+ + CO2 + NADH (R00519, EC 1.17.1.9). Catalysed by formate dehydrogenase subunit gamma: fdoI (SELR_07920).
L-Glutamate => L-Glutamine. ATP + L-Glutamate + Ammonia <=> ADP + Orthophosphate + L-Glutamine (R00253, EC 6.3.1.2). Catalysed by glutamine synthetase: glnA (SELR_17080).
D-Glycerate => 2-Phospho-D-glycerate. D-Glycerate + ATP <=> 2-Phospho-D-glycerate + ADP (R08572, EC 2.7.1.165). Catalysed by glycerate 2-kinase: glxK (SELR_pSRC200610).
4-Hydroxy-2-oxoglutarate <=> Pyruvate + Glyoxylate (R00470, EC 4.1.3.42). Catalysed by 2-dehydro-3-deoxyphosphogluconate aldolase / (4S)-4-hydroxy-2-oxoglutarate aldolase: SELR_01350.
meso-Tartaric acid <=> 2-Hydroxy-3-oxosuccinate. meso-Tartaric acid + NAD+ <=> 2-Hydroxy-3-oxosuccinate + NADH + H+ (R02545, EC 1.1.1.93). Catalysed by tartrate dehydrogenase/decarboxylase / D-malate dehydrogenase: SELR_03900.
(R,R)-Tartaric acid <=> 2-Hydroxy-3-oxosuccinate. (R,R)-Tartaric acid + NAD+ <=> 2-Hydroxy-3-oxosuccinate + NADH + H+ (R06180, EC 1.1.1.93). Catalysed by tartrate dehydrogenase/decarboxylase / D-malate dehydrogenase: SELR_03900.
